CMP-KDO biosynthesis II (from D-arabinose 5-phosphate)

Organism: Phoenix dactylifera
Source: Plant Reactome R-PDA-1119532; GO: purine deoxyribonucleotide biosynthetic process (GO:0009153)

Inferred computationally, by protein orthology, from the curated rice pathway; names of forms and residue numbers follow that pathway's proteins.

Part of: Carbohydrate metabolism

Steps (the source gives no order):

(1) 2-dehydro-3-deoxyphosphooctonate aldolase
Equation: D-arabinose 5-phosphate + H2O + PEP -> 3-deoxy-D-manno-octulosonate 8-P + Pi
Location: cytosol
Catalysed by: Homologues of 2-dehydro-3-deoxyphosphooctonate aldolase (LOC_OS12G10784.1), 3-deoxy-8-phosphooctulonate synthase activity (EC 2.5.1.55)
Where:
  D-arabinose 5-phosphate = aldehydo-D-arabinose 5-phosphate
  PEP = phosphonatoenolpyruvate
  3-deoxy-D-manno-octulosonate 8-P = 8-phospho-3-deoxy-D-manno-oct-2-ulosonic acid
  Homologues of 2-dehydro-3-deoxyphosphooctonate aldolase (LOC_OS12G10784.1) = any of PDK_30s970671g005, PDK_30s714291g002

(2) 3-deoxy-manno-octulosonate cytidylyltransferase
Equation: 3-deoxy-D-manno-octulosonate + CTP -> CMP-3-deoxy-D-manno-octulosonate + PPi
Location: cytosol
Catalysed by: Homologues of 3-deoxy-manno-octulosonate cytidylyltransferase (LOC_OS05G48750.1), 3-deoxy-manno-octulosonate cytidylyltransferase activity (EC 2.7.7.38)
Where:
  3-deoxy-D-manno-octulosonate = keto-3-deoxy-D-manno-octulosonic acid
  CMP-3-deoxy-D-manno-octulosonate = CMP-3-deoxy-alpha-D-manno-octulosonic acid
  Homologues of 3-deoxy-manno-octulosonate cytidylyltransferase (LOC_OS05G48750.1) = any of PDK_30s724621g007, PDK_30s817521g002, PDK_30s695271g002

Members (5): PDK_30s695271g002, PDK_30s714291g002, PDK_30s724621g007, PDK_30s817521g002, PDK_30s970671g005